Fatty acids biosynthesis in Desulfobacter BMAN-1

Genome GCA_028768525.1 (Thermodesulfobacteriota); 12 of 15 orthologous groups present.

- AccB, Biotin carboxyl carrier protein (COG0511): HUN04_23930 (WDP92604.1, 676 aa)
- AccC, Biotin carboxylase (COG0439; EC 6.3.4.14): HUN04_01775 (WDP88535.1, 431 aa), HUN04_26435 (WDP93062.1, 464 aa)
- FabD, Malonyl CoA-acyl carrier protein transacylase (COG0331; EC 2.3.1.39): HUN04_23310 (WDP92492.1, 286 aa)
- FabH, 3-oxoacyl-[acyl-carrier-protein] synthase III (COG0332; EC 2.3.1.41;EC 2.3.1.180): HUN04_00310 (WDP88271.1, 337 aa), HUN04_25175 (WDP92836.1, 350 aa)
- FabG, 3-oxoacyl-[acyl-carrier-protein] reductase (COG1028; EC 1.1.1.100): HUN04_01405 (WDP88468.1, 264 aa), HUN04_09825 (WDP89989.1, 250 aa), HUN04_09890 (WDP90002.1, 261 aa), HUN04_10360 (WDP90087.1, 261 aa), HUN04_13100 (WDP90578.1, 279 aa), HUN04_13185 (WDP90595.1, 248 aa), HUN04_14480 (WDP90831.1, 588 aa), HUN04_14485 (WDP90832.1, 911 aa), HUN04_17190 (WDP91338.1, 286 aa), HUN04_17705 (WDP91433.1, 272 aa), HUN04_20530 (WDP91971.1, 290 aa), HUN04_22200 (WDP92285.1, 255 aa), HUN04_25975 (WDP92984.1, 2547 aa)
- FabA, 3-hydroxymyristoyl/3-hydroxydecanoyl-[acyl carrier protein] dehydratase (COG0764; EC 4.2.1.59): HUN04_25180 (WDP92837.1, 1355 aa), HUN04_25975 (WDP92984.1, 2547 aa)
- FabB, 3-oxoacyl-[acyl-carrier-protein] synthase (COG0304; EC 2.3.1.41): HUN04_21860 (WDP92222.1, 3918 aa)
- PaaJ, Acetyl-CoA acetyltransferase (COG0183; EC 2.3.1.9): HUN04_08245 (WDP89705.1, 428 aa), HUN04_08255 (WDP89707.1, 497 aa), HUN04_12130 (WDP90402.1, 392 aa), HUN04_14490 (WDP90833.1, 406 aa), HUN04_14955 (WDP90923.1, 416 aa), HUN04_19390 (WDP91753.1, 391 aa), HUN04_22225 (WDP92290.1, 393 aa)
- FadB, 3-hydroxyacyl-CoA dehydrogenase (COG1250; EC 1.1.1.35): HUN04_09815 (WDP89987.1, 300 aa), HUN04_12125 (WDP90401.1, 802 aa), HUN04_14965 (WDP93300.1, 283 aa), HUN04_19395 (WDP91754.1, 283 aa)
- CaiD, Enoyl-CoA hydratase/carnithine racemase (COG1024; EC 4.2.1.17;EC 4.2.1.149): HUN04_01415 (WDP88470.1, 254 aa), HUN04_01970 (WDP88573.1, 166 aa), HUN04_05395 (WDP89193.1, 262 aa), HUN04_07340 (WDP89543.1, 257 aa), HUN04_07760 (WDP89621.1, 263 aa), HUN04_09705 (WDP89967.1, 257 aa), HUN04_09805 (WDP89985.1, 254 aa), HUN04_12125 (WDP90401.1, 802 aa), HUN04_13245 (WDP90607.1, 273 aa), HUN04_17375 (WDP91374.1, 259 aa), HUN04_18595 (WDP91599.1, 260 aa), HUN04_19290 (WDP91733.1, 261 aa), HUN04_21410 (WDP92135.1, 240 aa), HUN04_22215 (WDP92288.1, 255 aa)
- CaiA, Acyl-CoA dehydrogenase (COG1960; EC 1.3.99.-): HUN04_01630 (WDP88510.1, 414 aa), HUN04_05560 (WDP89224.1, 386 aa), HUN04_07330 (WDP89542.1, 383 aa), HUN04_09810 (WDP89986.1, 607 aa), HUN04_09820 (WDP89988.1, 601 aa), HUN04_09840 (WDP89992.1, 397 aa), HUN04_09855 (WDP89995.1, 368 aa), HUN04_10050 (WDP90032.1, 387 aa), HUN04_14500 (WDP90834.1, 378 aa), HUN04_14505 (WDP90835.1, 380 aa), HUN04_14520 (WDP90838.1, 617 aa), HUN04_14960 (WDP90924.1, 603 aa), HUN04_15655 (WDP91052.1, 376 aa), HUN04_15660 (WDP91053.1, 385 aa), HUN04_17545 (WDP91407.1, 531 aa), HUN04_19295 (WDP91734.1, 382 aa), HUN04_19535 (WDP91781.1, 385 aa), HUN04_20220 (WDP91910.1, 605 aa), HUN04_21040 (WDP92069.1, 568 aa), HUN04_24475 (WDP92704.1, 614 aa), HUN04_24970 (WDP92795.1, 385 aa), HUN04_26475 (WDP93069.1, 603 aa)
- AcpP, Acyl carrier protein (COG0236): HUN04_03885 (WDP93151.1, 82 aa), HUN04_21860 (WDP92222.1, 3918 aa), HUN04_24220 (WDP92658.1, 77 aa), HUN04_25975 (WDP92984.1, 2547 aa)
Not found in this genome: AccA (COG0825), AccD (COG0777), FabI (COG0623)
